MapMan bin: Redox homeostasis > controlled reactive oxygen generation > NADPH-oxidase (Rboh)
Species: Eucalyptus grandis
Database: MapMan bin assignment (PLAZA 5.0)
Identifier: 10.1.1
Parent bin: Redox homeostasis > controlled reactive oxygen generation

Genes assigned to this bin (7):
LOC104415579, LOC104422220, LOC104422538, LOC104429946, LOC104436388, LOC104443936, LOC104451914
